Pathway: Pentose and glucuronate interconversions - Ornithinimicrobium pratense
KEGG pathway serw00040
Organism: Ornithinimicrobium pratense (Prokaryotes > Bacteria > Actinomycetota > Ornithinimicrobium)
Derived from the reference map by orthology, which does not show that the pathway is active here.
Class: Metabolism > Carbohydrate metabolism

[Reactions]
- UDP-glucose <=> UDP-glucuronate. UDP-glucose + H2O + 2 NAD+ <=> UDP-glucuronate + 2 NADH + 2 H+ (R00286, EC 1.1.1.22). Catalysed by UDPglucose 6-dehydrogenase: FY030_16030.
- Xylitol <=> D-Xylulose. Xylitol + NAD+ <=> D-Xylulose + NADH + H+ (R01896, EC 1.1.1.14). Catalysed by L-iditol 2-dehydrogenase: FY030_11385.
- D-Xylulose <=> D-Xylulose 5-phosphate. ATP + D-Xylulose <=> ADP + D-Xylulose 5-phosphate (R01639, EC 2.7.1.17). Catalysed by xylulokinase: xylB (FY030_11390), xylB (FY030_14430), FY030_14460.
- D-Glucose 1-phosphate => UDP-glucose. UTP + D-Glucose 1-phosphate <=> Diphosphate + UDP-glucose (R00289, EC 2.7.7.9). Catalysed by UTP--glucose-1-phosphate uridylyltransferase: FY030_05665.
- D-Xylose <=> D-Xylulose (R01432, EC 5.3.1.5). Catalysed by xylose isomerase: FY030_06710.
- D-Ribulose 5-phosphate <=> D-Xylulose 5-phosphate (R01529, EC 5.1.3.1). Catalysed by ribulose-phosphate 3-epimerase: rpe (FY030_08670).
